Organism: Canis lupus familiaris

Ligands in cell-cell communication lists:
ZG16B: listed by ConnectomeDB2025; inferred from the human pair; PMID 20802527

Receptor: TLR6